Fatty acids biosynthesis in Lachnoanaerobaculum umeaense DSM 23576

Genome GCF_003589745.1 (Clostridia); 13 of 15 orthologous groups present.

- AccA, Acetyl-CoA carboxylase alpha subunit (COG0825; EC 6.4.1.2): D4A81_RS11635 (WP_111524262.1, 566 aa)
- AccB, Biotin carboxyl carrier protein (COG0511): D4A81_RS11650 (WP_111524259.1, 144 aa)
- AccD, Acetyl-CoA carboxylase beta subunit (COG0777; EC 6.4.1.2): D4A81_RS11635 (WP_111524262.1, 566 aa)
- FabD, Malonyl CoA-acyl carrier protein transacylase (COG0331; EC 2.3.1.39): D4A81_RS11665 (WP_111524256.1, 305 aa)
- FabH, 3-oxoacyl-[acyl-carrier-protein] synthase III (COG0332; EC 2.3.1.41;EC 2.3.1.180): D4A81_RS11680 (WP_111524253.1, 313 aa)
- FabG, 3-oxoacyl-[acyl-carrier-protein] reductase (COG1028; EC 1.1.1.100): D4A81_RS07115 (WP_111524489.1, 239 aa), D4A81_RS11660 (WP_111524257.1, 248 aa)
- FabA, 3-hydroxymyristoyl/3-hydroxydecanoyl-[acyl carrier protein] dehydratase (COG0764; EC 4.2.1.59): D4A81_RS11645 (WP_111524260.1, 141 aa)
- FabB, 3-oxoacyl-[acyl-carrier-protein] synthase (COG0304; EC 2.3.1.41): D4A81_RS11655 (WP_111524258.1, 411 aa)
- PaaJ, Acetyl-CoA acetyltransferase (COG0183; EC 2.3.1.9): D4A81_RS11730 (WP_111526082.1, 395 aa)
- FadB, 3-hydroxyacyl-CoA dehydrogenase (COG1250; EC 1.1.1.35): D4A81_RS11720 (WP_111526080.1, 278 aa)
- CaiD, Enoyl-CoA hydratase/carnithine racemase (COG1024; EC 4.2.1.17;EC 4.2.1.149): D4A81_RS03345 (WP_111525136.1, 258 aa), D4A81_RS11725 (WP_111526081.1, 258 aa), D4A81_RS12780 (WP_111525796.1, 268 aa)
- CaiA, Acyl-CoA dehydrogenase (COG1960; EC 1.3.99.-): D4A81_RS03350 (WP_119808247.1, 384 aa), D4A81_RS05800 (WP_111524974.1, 636 aa), D4A81_RS11715 (WP_111526129.1, 384 aa), D4A81_RS12765 (WP_111525799.1, 380 aa)
- AcpP, Acyl carrier protein (COG0236): D4A81_RS08090 (WP_111524372.1, 79 aa), D4A81_RS11675 (WP_111524254.1, 78 aa)
Not found in this genome: AccC (COG0439), FabI (COG0623)
